Organism: Pandoraea terrigena. Proteins placed by automatic annotation (unreviewed entries).

Sub-pathway: L-valine from pyruvate
Step 1 of 4: acetolactate synthase (EC 2.2.1.6). Genes: ilvH (PTE31013_02115, A0A5E4ULY1), PTE31013_02116 (A0A5E4UQ88), PTE31013_02700 (A0A5E4VI05)
  2 pyruvate + H(+) = (2S)-2-acetolactate + CO2 [RHEA:25249]
Step 2 of 4: ketol-acid reductoisomerase (NADP(+)) (EC 1.1.1.86); ketol-acid reductoisomerase [NAD(P)(+)] (EC 1.1.1.383). Genes: ilvC (PTE31013_02114, A0A5E4UKD5)
  (2R)-2,3-dihydroxy-3-methylbutanoate + NADP(+) = (2S)-2-acetolactate + NADPH + H(+) [RHEA:22068]
  (2R,3R)-2,3-dihydroxy-3-methylpentanoate + NADP(+) = (S)-2-ethyl-2-hydroxy-3-oxobutanoate + NADPH + H(+) [RHEA:13493]
Step 3 of 4: dihydroxy-acid dehydratase (EC 4.2.1.9). Genes: ilvD (PTE31013_04591, A0A5E4YJ24), ilvD (PTE31013_04590, A0A5E4YKF8)
  (2R,3R)-2,3-dihydroxy-3-methylpentanoate = (S)-3-methyl-2-oxopentanoate + H2O [RHEA:27694]
  (2R)-2,3-dihydroxy-3-methylbutanoate = 3-methyl-2-oxobutanoate + H2O [RHEA:24809]
Step 4 of 4: branched-chain-amino-acid transaminase (EC 2.6.1.42). Genes: PTE31013_00646 (A0A5E4S7C7)
  L-isoleucine + 2-oxoglutarate = (S)-3-methyl-2-oxopentanoate + L-glutamate [RHEA:24801]
  L-valine + 2-oxoglutarate = 3-methyl-2-oxobutanoate + L-glutamate [RHEA:24813]
  L-leucine + 2-oxoglutarate = 4-methyl-2-oxopentanoate + L-glutamate [RHEA:18321]

Pathway: L-valine biosynthesis (amino-acid biosynthesis) in Pandoraea terrigena.
